EMBL GEMs Neptuniibacter caesariensis MED92: Nucleotides
Organism: Neptuniibacter caesariensis MED92
3 reactions and 3 genes.
The model file names no subsystems; reactions are grouped by the subsystem or pathway that their identifiers have in BiGG, VMH, KEGG or MetaCyc, so a group may be only a fragment of its pathway.

- CMP + CTP <-> 2 CDP in the cytosol. Adenylate kinase, encoded by WP_007022230.1.
- CTP + DCMP <-> CDP + DCDP in the cytosol. Adenylate kinase, encoded by WP_007022230.1.
- ATP + H+ + Sulfate -> Adenosine 5'-phosphosulfate + Diphosphate in the cytosol. Sulfate adenylyltransferase (EC 2.7.7.4), encoded by WP_007020749.1 and WP_007020750.1.